Gut microbiome atlas model msp_0371: Lipopolysaccharide biosynthesis
Organism: unclassified Roseburia (metagenomic species pangenome msp_0371)
3 reactions.
The model file names no subsystems; reactions are grouped by the subsystem or pathway that their identifiers have in BiGG, VMH, KEGG or MetaCyc, so a group may be only a fragment of its pathway.

reaction | equation | compartment | EC | gene rule | PMID
ATP:2,3,2',3'-tetrakis(3-hydroxytetradecanoyl)-D-glucosaminyl-beta- | ATP + Lipid A disaccharide -> ADP + Lipid IV(A) | cytosol | 2.7.1.130 | - | -
(R)-3-Hydroxytetradecanoly-[acyl-carrier-protein]:UDP-N-acetyl- | UDP-N-acetylglucosamine + HMA -> UDP-3-O-(beta-hydroxymyristoyl)-N-acetylglucosamine + ACP | cytosol | 2.3.1.129 | - | -
Endotoxin Synthesis (lauroyl transferase) | kdo2-lipid iva + Dodecanoyl-ACP -> Lauroyl-KDO2-lipid IV(A) + ACP | cytosol | 2.3.1.- | - | -